Clec2d2
Organism: Rattus norvegicus
Protein name: C-type lectin domain family 2 member D2

Receptors in cell-cell communication lists:
1. Klrb1c: listed by ConnectomeDB2025; inferred from the human pair; PMID 12858173